Organism: Acidovorax carolinensis. Proteins placed by automatic annotation (unreviewed entries).

Sub-pathway: (R)-pantoate from 3-methyl-2-oxobutanoate
Step 1 of 2: 3-methyl-2-oxobutanoate hydroxymethyltransferase (EC 2.1.2.11). Genes: panB (CBP34_04090, A0A240TZH9), panB (CBP36_04570, A0A240U9N6)
  (6R)-5,10-methylene-5,6,7,8-tetrahydrofolate + 3-methyl-2-oxobutanoate + H2O = 2-dehydropantoate + (6S)-5,6,7,8-tetrahydrofolate [RHEA:11824]
Step 2 of 2: 2-dehydropantoate 2-reductase (EC 1.1.1.169). Genes: CBP36_06905 (A0A240TY25)
  (R)-pantoate + NADP(+) = 2-dehydropantoate + NADPH + H(+) [RHEA:16233]

Sub-pathway: beta-alanine from L-aspartate
Step 1 of 1: aspartate 1-decarboxylase (EC 4.1.1.11). Genes: panD (CBP36_04640, A0A240UAZ9)
  L-aspartate + H(+) = beta-alanine + CO2 [RHEA:19497]

Sub-pathway: (R)-pantothenate from (R)-pantoate and beta-alanine
Step 1 of 1: pantoate--beta-alanine ligase (AMP-forming) (EC 6.3.2.1). Genes: panC (CBP34_04085, A0A240U0Q4), panC (CBP36_04565, A0A240UB25)
  (R)-pantoate + beta-alanine + ATP = (R)-pantothenate + AMP + diphosphate + H(+) [RHEA:10912]

Not placed at a step:
Other members. Genes: panD (CBP34_04160, A0ACD6B0Q4), CBP34_06260 (A0ACD6B259)

Pathway: (R)-pantothenate biosynthesis (cofactor biosynthesis) in Acidovorax carolinensis.
